Receptor: IL17RD
Organism: Bos taurus

Ligands in cell-cell communication lists:
IL17A (Interleukin-17A): listed by ConnectomeDB2025; inferred from the human pair; PMID 31175175
TNFRSF1B: listed by ConnectomeDB2025; inferred from the human pair; PMID 25378394